Urate degradation in Colletotrichum sojae

Class: Purine metabolism. Proteins placed by automatic annotation (unreviewed entries).

Sub-pathway: (S)-allantoin from urate
Step 1 of 3: factor independent urate hydroxylase (EC 1.7.3.3). Genes: CSOJ01_04934 (A0A8H6MYC4)
  urate + O2 + H2O = 5-hydroxyisourate + H2O2 [RHEA:21368]
